Clusters of the STRING functional association network
Organism: Cobetia marina

Mixed, incl. Acyl carrier activity, and Phosphatidic acid metabolic process: AOM00575.1, AOM00576.1, acpP, AOM00578.1, AOM00579.1, AOM00580.1
Mixed, incl. Toxin biosynthetic process, and Outer membrane lipoprotein carrier protein LolA-like: fabF_2, fabG-3, AOM00568.1, AOM00571.1, AOM00572.1, AOM00573.1
Short-chain dehydrogenase/reductase, conserved site, and YqgF/RNase H-like domain: AOM00378.1, fabG, AOM02813.1, AOM00709.1, AOM01184.1, AOM02929.1, AOM01435.1
Mixed, incl. NodB homology domain, and Major facilitator, sugar transporter-like: AOM01672.1, AOM01673.1, AOM01674.1, AOM03049.1, AOM01675.1
Large ribosomal subunit rRNA binding, and KOW (Kyprides, Ouzounis, Woese) motif.: nusG, rplK, rplA, rplJ, rplL
Mixed, incl. AMP-binding, conserved site, and Caprolactam degradation: AOM00199.1, AOM00213.1, AOM00725.1, AOM00808.1, madM, madL, AOM01302.1, AOM01303.1, AOM01454.1, AOM02252.1
AMP-binding, conserved site, and Caprolactam degradation: AOM00199.1, AOM00725.1, AOM00808.1, AOM01454.1, AOM02252.1
Mixed, incl. DUF34/NIF3 superfamily, and RNA polymerase sigma-70 region 1.2: AOM00633.1, AOM02825.1, AOM00636.1, AOM02826.1, rpoS
Thiamine metabolism, and Alanine metabolic process: thiO, ald, thiC, tenA, alr, thiO-2, AOM00957.1, thiE, thiM, AOM01077.1, AOM02111.1, moeB, thiD, thiG, thiS, AOM02691.1
Thiamine diphosphate metabolic process: thiC, tenA, thiE, thiM, thiD, AOM02691.1
Alanine metabolic process: thiO, ald, alr, thiO-2, AOM00957.1, AOM01077.1
Sulfur compound metabolic process, and Sulfur compound transmembrane transporter activity: metK, AOM00187.1, glpE, AOM02763.1, iscA, iscS, iscR, trmJ, AOM00490.1, cysS, mtnN, cysQ, AOM00809.1, AOM02859.1, metI, metN, cysD, cysN, BFX80_RS05935, AOM00921.1, AOM00981.1, AOM00982.1, AOM01038.1, cysQ-2, cysD-2, cysN-2, AOM01246.1, AOM01274.1, AOM01275.1, AOM01276.1, AOM02957.1, sulP, AOM02961.1, mmuM, AOM01397.1, AOM01413.1, AOM01527.1, AOM01622.1, AOM01623.1, AOM01730.1, AOM01833.1, AOM01845.1, yceI, sufT, AOM01848.1, sufD, sufC, sufB, metZ, cysM, AOM03127.1, tusA, AOM02234.1, cysK, AOM02326.1, AOM02523.1, AOM03261.1, luxS, erpA
Mixed, incl. Sulfur metabolism, and Sulfur amino acid metabolic process: metK, AOM00187.1, glpE, trmJ, AOM00490.1, cysS, mtnN, cysQ, AOM00809.1, AOM02859.1, metI, metN, cysD, cysN, BFX80_RS05935, AOM00921.1, AOM00981.1, AOM00982.1, AOM01038.1, cysQ-2, cysD-2, cysN-2, AOM01274.1, AOM01275.1, AOM01276.1, AOM02957.1, sulP, AOM02961.1, mmuM, AOM01397.1, AOM01527.1, AOM01622.1, AOM01623.1, AOM01730.1, AOM01833.1, metZ, cysM, AOM03127.1, AOM02234.1, cysK, AOM02326.1, AOM02523.1, AOM03261.1, luxS
Sulfur metabolism, and Sulfur amino acid metabolic process: metK, AOM00187.1, glpE, trmJ, AOM00490.1, cysS, mtnN, cysQ, AOM00809.1, AOM02859.1, metI, metN, cysD, cysN, BFX80_RS05935, AOM00921.1, AOM00981.1, AOM00982.1, AOM01038.1, cysQ-2, cysD-2, cysN-2, AOM02961.1, mmuM, AOM01397.1, AOM01730.1, AOM01833.1, metZ, cysM, AOM03127.1, AOM02234.1, cysK, AOM02326.1, luxS
Sulfur metabolism, and Methionine metabolic process: metK, AOM00187.1, glpE, AOM00490.1, mtnN, cysQ, AOM00809.1, AOM02859.1, metI, metN, cysD, cysN, BFX80_RS05935, AOM00921.1, AOM00981.1, AOM00982.1, cysQ-2, cysD-2, cysN-2, AOM02961.1, mmuM, AOM01397.1, AOM01730.1, metZ, AOM03127.1, AOM02234.1, cysK, luxS
Cysteine and methionine metabolism, and Methionine transmembrane transporter activity: metK, AOM00187.1, AOM00490.1, mtnN, AOM00809.1, AOM02859.1, metI, metN, AOM00981.1, AOM00982.1, AOM02961.1, mmuM, AOM01730.1, metZ, cysK, luxS
Cysteine and methionine metabolism: metK, AOM00187.1, AOM00490.1, mtnN, AOM00809.1, AOM02961.1, mmuM, AOM01730.1, metZ, cysK, luxS
Cys/Met metabolism, pyridoxal phosphate-dependent enzyme, and Cysteine synthase activity: AOM00187.1, AOM00490.1, AOM02961.1, metZ, cysK
Methionine transmembrane transporter activity, and Methylenetetrahydrofolate reductase (NAD(P)H) activity: AOM02859.1, metI, metN, AOM00981.1, AOM00982.1
Sulfur metabolism: glpE, cysQ, cysD, cysN, BFX80_RS05935, AOM00921.1, cysQ-2, cysD-2, cysN-2, AOM01397.1, AOM03127.1, AOM02234.1
Sulfate adenylyltransferase activity: cysD, cysN, cysQ-2, cysD-2, cysN-2
Mixed, incl. SLC26A/SulP transporter, and Sugar/inositol transporter: AOM01274.1, AOM01275.1, AOM01276.1, AOM02957.1, sulP, AOM01527.1, AOM01622.1, AOM01623.1, AOM02523.1, AOM03261.1
Mixed, incl. SLC26A/SulP transporter, and Metallo-beta-lactamase: AOM01276.1, AOM02957.1, sulP, AOM01622.1, AOM01623.1
Iron-sulfur cluster assembly, and TusA-like domain: AOM02763.1, iscA, iscS, iscR, AOM01246.1, AOM01413.1, AOM01845.1, yceI, sufT, AOM01848.1, sufD, sufC, sufB, tusA, erpA
Iron-sulfur cluster assembly complex, and Cysteine desulfurase: sufT, AOM01848.1, sufD, sufC, sufB
TusA-like domain, and 2Fe-2S: AOM02763.1, iscA, iscS, iscR, tusA
Mixed, incl. Glutathione metabolism, and RNA capping: AOM00218.1, bolA, AOM00223.1, AOM00224.1, AOM00320.1, gshA, grxD, AOM00689.1, AOM01090.1, gorA, pepN, ggt, AOM02457.1, pepA, pepD, AOM02632.1, AOM02636.1, ruvX, AOM02641.1, gshB, AOM02645.1
Glutathione metabolism, and BolA protein: AOM00218.1, bolA, AOM00223.1, AOM00224.1, AOM00320.1, gshA, grxD, AOM00689.1, gorA, pepN, ggt, AOM02457.1, pepA, pepD, AOM02632.1, gshB
Glutathione metabolism: AOM00320.1, gshA, AOM00689.1, gorA, pepN, ggt, pepA, pepD, AOM02632.1, gshB
Mixed, incl. L28p-like, and Zinc-binding ribosomal protein: rpsT, rpmE, rpsU, rpmF, rplY
Glutathione biosynthesis, and Aminopeptidase: gshA, pepN, pepA, pepD, gshB
Mixed, incl. BolA protein, and Protein acylation: AOM00218.1, bolA, AOM00223.1, AOM00224.1, grxD
Mixed, incl. RNA capping, and Tautomerase/MIF superfamily: AOM01090.1, AOM02636.1, ruvX, AOM02641.1, AOM02645.1
Mostly uncharacterized, incl. Tetratricopeptide-like helical domain superfamily, and Post-transcriptional regulation of gene expression: AOM00053.1, AOM00054.1, AOM00055.1, BFX80_RS00420, AOM00066.1, AOM00174.1, AOM00175.1, AOM00191.1, AOM00198.1, AOM00221.1, AOM00249.1, AOM00260.1, AOM00338.1, AOM00377.1, AOM00389.1, rmf, AOM02803.1, AOM00607.1, AOM02851.1, AOM00736.1, AOM02852.1, AOM00737.1, AOM00781.1, AOM00783.1, AOM00881.1, nfuA, AOM01721.1, AOM03085.1, AOM01836.1, AOM01837.1, AOM03097.1, AOM01842.1, AOM01870.1, AOM02009.1, AOM02138.1, AOM02161.1, AOM02208.1, AOM03179.1, AOM02248.1, AOM02249.1, AOM02339.1, zipA, AOM03232.1, AOM02520.1, ybiO, AOM02650.1, AOM03289.1
Mostly uncharacterized, incl. Tetratricopeptide-like helical domain superfamily, and YgfB-like: AOM00053.1, AOM00054.1, AOM00055.1, BFX80_RS00420, AOM00066.1, AOM00174.1, AOM00175.1, AOM00191.1, AOM00198.1, AOM00221.1, AOM00249.1, AOM00260.1, AOM00377.1, AOM00389.1, rmf, AOM02803.1, AOM00607.1, AOM02851.1, AOM00736.1, AOM02852.1, AOM00737.1, AOM00781.1, AOM00783.1, AOM00881.1, nfuA, AOM03085.1, AOM01842.1, AOM01870.1, AOM02009.1, AOM02138.1, AOM02161.1, AOM02208.1, AOM03179.1, AOM02248.1, AOM02249.1, zipA, AOM03232.1, AOM02520.1, AOM02650.1, AOM03289.1
Mostly uncharacterized, incl. YgfB-like, and Protein maturation: AOM00053.1, BFX80_RS00420, AOM00066.1, AOM00174.1, AOM00175.1, AOM00191.1, AOM00198.1, AOM00221.1, AOM00249.1, AOM00260.1, AOM00377.1, AOM00389.1, rmf, AOM02803.1, AOM00607.1, AOM02851.1, AOM00737.1, AOM00781.1, AOM00783.1, AOM00881.1, nfuA, AOM03085.1, AOM01842.1, AOM01870.1, AOM02009.1, AOM02138.1, AOM02161.1, AOM02248.1, AOM02249.1, zipA, AOM03232.1, AOM02520.1, AOM02650.1, AOM03289.1
Mixed, incl. YgfB-like, and Positive regulation of RNA biosynthetic process: AOM00066.1, AOM00221.1, AOM00249.1, AOM00389.1, rmf, AOM00881.1, nfuA, AOM03085.1, AOM01870.1, AOM02009.1, AOM02138.1, AOM02161.1, AOM02248.1, AOM02249.1, zipA, AOM03232.1, AOM02650.1, AOM03289.1
Mixed, incl. YgfB-like, and AsmA-like C-terminal region: AOM00066.1, AOM00249.1, AOM00389.1, AOM02138.1, AOM02161.1, AOM03232.1, AOM02650.1
Mixed, incl. STAS domain, and Fe-S cluster assembly domain superfamily: nfuA, AOM01870.1, AOM02248.1, AOM02249.1, zipA
Mostly uncharacterized, incl. Sel1-like repeats., and Phosphorus-oxygen lyase activity: AOM00053.1, BFX80_RS00420, AOM00174.1, AOM00175.1, AOM00191.1, AOM00198.1, AOM00377.1, AOM02803.1, AOM00607.1, AOM00737.1, AOM00781.1, AOM01842.1, AOM02520.1
